Organism: Homo sapiens
Evidence: text mining, prediction, high-throughput screens or automatic expansion of pathway diagrams; not curated as such by hand

Text-mined or predicted regulation:
1. CDK1 (Cyclin-dependent kinase 1) acts on [this gene product] [NetworKIN; PMID 17570479]
2. GSK3B (Glycogen synthase kinase-3 beta) acts on [this gene product] [NetworKIN; PMID 17570479]
3. MAPK14 (Mitogen-activated protein kinase 14) acts on [this gene product] [NetworKIN; PMID 17570479]
4. E2F4 (Transcription factor E2F4) regulates transcription of [this gene product] [ARACNe-GTEx, HTRIdb, PAZAR, DoRothEA confidence D; PMID 17531812]
5. Transcription factors without a cited paper, each regulates transcription of [this gene product]: CTCF, TFAP2C [ENCODE-proximal, PAZAR, DoRothEA confidence D]; EGR1, ESR1, ETS1, FOXP1, HNF4A, STAT1 [PAZAR, DoRothEA confidence D]; ELF5, LEF1, SREBF1, TGIF2 [ReMap, DoRothEA confidence D]; ELK4, JUN, JUND, MAFK, NR3C1, TFAP2A [ENCODE-proximal]; SNAPC4 [ARACNe-GTEx, ReMap, DoRothEA confidence C]
6. Phosphorylation at Ser976 by CDK1 [KEA; PMID 17570479]; GSK3B [KEA; PMID 17570479]; MAPK14 [KEA; PMID 17570479]

Target: ZNF335
Identifier: Q9H4Z2
Protein name: Zinc finger protein 335